Threonine biosynthesis in Methylorubrum extorquens AM1

Genome GCF_000022685.1 (Alphaproteobacteria); 2 of 3 orthologous groups present.

- SrkA, Homoserine kinase (COG2334; EC 2.7.1.39): MEXAM1_RS12780 (WP_003600712.1, 321 aa)
  L-homoserine + ATP = O-phospho-L-homoserine + ADP + H(+)
- ThrC, Threonine synthase (COG0498; EC 4.2.3.1): MEXAM1_RS16375 (WP_004446935.1, 470 aa)
  O-phospho-L-homoserine + H2O = L-threonine + phosphate
Not found in this genome: ThrB (COG0083)
